A KEGG organism pathway
Organism: Nymphalis io (European peacock) (Eukaryotes > Animals > Insects > Lepidoptera)
The steps and any description are KEGG's general ones. This genome's genes are matched to them by orthology.
Only part of this genome's gene assignments is listed here.

Reaction sequence 1
Step 1: Palmitoyl-CoA => 3-Dehydrosphinganine. Palmitoyl-CoA + L-Serine <=> 3-Dehydrosphinganine + CoA + CO2 (R01281, EC 2.3.1.50). Catalysed by serine palmitoyltransferase: lace (126771281), Spt-I (126774312).
Step 2: 3-Dehydrosphinganine => Sphinganine. Sphinganine + NADP+ <=> 3-Dehydrosphinganine + NADPH + H+ (R02978, EC 1.1.1.102). Catalysed by 3-dehydrosphinganine reductase: Kdsr (126772225).
Step 3: Sphinganine => Dihydroceramide. Acyl-CoA + Sphinganine <=> CoA + Dihydroceramide (R06517, EC 2.3.1.291). Catalysed by sphingoid base N-palmitoyltransferase: 126775451, 126775453.
Step 4: Dihydroceramide => N-Acylsphingosine. Dihydroceramide + 2 Ferrocytochrome b5 + Oxygen + 2 H+ <=> N-Acylsphingosine + 2 Ferricytochrome b5 + 2 H2O (R06519, EC 1.14.19.17). Catalysed by sphingolipid 4-desaturase/C4-monooxygenase: ifc (126778901).
Step 5: N-Acylsphingosine => Sphingosine. N-Acylsphingosine + H2O <=> Fatty acid + Sphingosine (R01494, EC 3.5.1.23). Catalysed by alkaline ceramidase: bwa (126778386); neutral ceramidase: CDase (126771447), 126771449.

Reaction sequence 2
Step 1: Sphingosine => Sphingosine 1-phosphate. Sphingosine + ATP <=> Sphingosine 1-phosphate + ADP (R01926, EC 2.7.1.91). Catalysed by sphingosine kinase: 126774192.
Step 2: Sphingosine 1-phosphate => Ethanolamine phosphate. Sphingosine 1-phosphate <=> Ethanolamine phosphate + Hexadecenal (R06516, EC 4.1.2.27). Catalysed by sphinganine-1-phosphate aldolase: Sply (126768925).

Further reactions
* N-Acylsphingosine => Glucosylceramide. UDP-glucose + N-Acylsphingosine <=> UDP + Glucosylceramide (R01497, EC 2.4.1.80). Catalysed by ceramide glucosyltransferase: GlcT (126777371).
* Dihydroceramide => Sphinganine. Dihydroceramide + H2O <=> Fatty acid + Sphinganine (R06518, EC 3.5.1.23). Catalysed by neutral ceramidase: CDase, 126771449.
* Sphinganine => Sphinganine 1-phosphate. ATP + Sphinganine <=> ADP + Sphinganine 1-phosphate (R02976, EC 2.7.1.91). Catalysed by sphingosine kinase: 126774192.
* Sphinganine 1-phosphate => Ethanolamine phosphate. Sphinganine 1-phosphate <=> Ethanolamine phosphate + Hexadecanal (R02464, EC 4.1.2.27). Catalysed by sphinganine-1-phosphate aldolase: Sply.
* Sphinganine 1-phosphate => Sphinganine. Sphinganine 1-phosphate + H2O <=> Sphinganine + Orthophosphate (R06520, EC 3.1.3.4). Catalysed by phospholipid phosphatase: 126774679, 126774682, 126774683, 126775000; sphingosine-1-phosphate phosphatase 1: 126771313.
* Phytoceramide => Phytosphingosine. Phytoceramide + H2O <=> Fatty acid + Phytosphingosine (R06528, EC 3.5.1.23). Catalysed by neutral ceramidase: CDase, 126771449.
* Ceramide 1-phosphate => N-Acylsphingosine. Ceramide 1-phosphate + H2O <=> N-Acylsphingosine + Orthophosphate (R06522, EC 3.1.3.4). Catalysed by phospholipid phosphatase: 126774679, 126774682, 126774683, 126775000; sphingosine-1-phosphate phosphatase 1: 126771313.
* N-Acylsphingosine => Ceramide phosphoethanolamine. CDP-ethanolamine + N-Acylsphingosine <=> CMP + Ceramide phosphoethanolamine (R01503, EC 2.7.8.48). Catalysed by ceramide phosphoethanolamine synthase: Cpes (126778522).
* Sphingomyelin => N-Acylsphingosine. Sphingomyelin + H2O <=> N-Acylsphingosine + Choline phosphate (R02541, EC 3.1.4.12). Catalysed by sphingomyelin phosphodiesterase: 126779417; sphingomyelin phosphodiesterase 2: nSMase (126781704); sphingomyelin phosphodiesterase 4: 126769909.
* N-Acylsphingosine <=> Sphingomyelin. N-Acylsphingosine + Phosphatidylcholine <=> Sphingomyelin + 1,2-Diacyl-sn-glycerol (R08969, EC 2.7.8.27). Catalysed by sphingomyelin synthase / ceramide phosphoethanolamine synthase / phosphatidylethanolamine phospholipase C: 126781593.
* N-Acylsphingosine => Ceramide phosphoethanolamine. Phosphatidylethanolamine + N-Acylsphingosine <=> Ceramide phosphoethanolamine + 1,2-Diacyl-sn-glycerol (R13541, EC 2.7.8.48). Catalysed by sphingomyelin synthase / ceramide phosphoethanolamine synthase / phosphatidylethanolamine phospholipase C: 126781593; ceramide phosphoethanolamine synthase / phosphatidylethanolamine phospholipase C: 126768434.
* Sphingosine => N-Acylsphingosine. Acyl-CoA + Sphingosine <=> CoA + N-Acylsphingosine (R01496, EC 2.3.1.291). Catalysed by sphingoid base N-palmitoyltransferase: 126775451, 126775453.
* Glucosylceramide => N-Acylsphingosine. Glucosylceramide + H2O <=> D-Glucose + N-Acylsphingosine (R01498, EC 3.2.1.45). Catalysed by glucosylceramidase: 126775540, 126781692; non-lysosomal glucosylceramidase: 126771070.
* Gangliotriaosylceramide-II3 sulfate => Lactosylceramide sulfate. Gangliotriaosylceramide-II3 sulfate + H2O <=> Lactosylceramide sulfate + N-Acetyl-D-galactosamine (R12963, EC 3.2.1.52). Catalysed by hexosaminidase: Hexo1 (126771268), Hexo2 (126774190), 126775166.
* Sphingosine 1-phosphate => Sphingosine. Sphingosine 1-phosphate + H2O <=> Sphingosine + Orthophosphate (R06521, EC 3.1.3.4). Catalysed by phospholipid phosphatase: 126774679, 126774682, 126774683, 126775000; sphingosine-1-phosphate phosphatase 1: 126771313.
* Globoside => alpha-D-Galactosyl-(1->4)-beta-D-galactosyl-(1->4)-beta-D-glucosyl-(1<->1)-ceramide. alpha-D-Galactosyl-(1->4)-beta-D-galactosyl-(1->4)-beta-D-glucosyl-(1<->1)-ceramide + N-Acetyl-D-galactosamine <=> Globoside + H2O (R04184, EC 3.2.1.52). Catalysed by hexosaminidase: Hexo1, Hexo2, 126775166.
* N-Acetyl-D-galactosaminyl-(N-acetylneuraminyl)-D-galactosyl-D-glucosylceramide => GM3. N-Acetyl-D-galactosaminyl-(N-acetylneuraminyl)-D-galactosyl-D-glucosylceramide + H2O <=> GM3 + N-Acetyl-D-galactosamine (R04586, EC 3.2.1.52). Catalysed by hexosaminidase: Hexo1, Hexo2, 126775166.
* GA2 => Lactosylceramide. GA2 + H2O <=> Lactosylceramide + N-Acetyl-D-galactosamine (R03492, EC 3.2.1.52). Catalysed by hexosaminidase: Hexo1, Hexo2, 126775166.
* D-Glucosylsphingosine => Sphingosine. D-Glucosylsphingosine + H2O <=> D-Glucose + Sphingosine (R13178, EC 3.2.1.45). Catalysed by glucosylceramidase: 126775540, 126781692; non-lysosomal glucosylceramidase: 126771070.

This pathway is Sphingolipid metabolism - Nymphalis io (European peacock).
KEGG pathway niq00600
Class: Metabolism > Lipid metabolism

Modules complete in this genome
* Sphingosine biosynthesis (M00099)
* Sphingosine degradation (M00100)
* Ceramide biosynthesis (M00094)
